A KEGG organism pathway
Organism: Mycobacterium marinum M (Prokaryotes > Bacteria > Actinomycetota > Mycobacterium)
Projected from a reference pathway through KEGG orthologs, so not all of it need apply to this organism.

## Reaction sequence 1
1. D-Glyceraldehyde 3-phosphate + Pyruvate <=> 1-Deoxy-D-xylulose 5-phosphate. Pyruvate + D-Glyceraldehyde 3-phosphate <=> 1-Deoxy-D-xylulose 5-phosphate + CO2 (R05636, EC 2.2.1.7). Catalysed by 1-deoxy-D-xylulose-5-phosphate synthase: dxs2 (MMAR_0276), dxs1 (MMAR_2032).
2. 1-Deoxy-D-xylulose 5-phosphate => 2-C-Methyl-D-erythritol 4-phosphate. 2-C-Methyl-D-erythritol 4-phosphate + NADP+ <=> 1-Deoxy-D-xylulose 5-phosphate + NADPH + H+ (R05688, EC 1.1.1.267). Catalysed by 1-deoxy-D-xylulose-5-phosphate reductoisomerase: dxr (MMAR_1836).
3. 2-C-Methyl-D-erythritol 4-phosphate => 4-(Cytidine 5'-diphospho)-2-C-methyl-D-erythritol. 2-C-Methyl-D-erythritol 4-phosphate + CTP <=> 4-(Cytidine 5'-diphospho)-2-C-methyl-D-erythritol + Diphosphate (R05633, EC 2.7.7.60). Catalysed by 2-C-methyl-D-erythritol 4-phosphate cytidylyltransferase: ispD (MMAR_5082).
4. 4-(Cytidine 5'-diphospho)-2-C-methyl-D-erythritol => 2-Phospho-4-(cytidine 5'-diphospho)-2-C-methyl-D-erythritol. 4-(Cytidine 5'-diphospho)-2-C-methyl-D-erythritol + ATP <=> 2-Phospho-4-(cytidine 5'-diphospho)-2-C-methyl-D-erythritol + ADP (R05634, EC 2.7.1.148). Catalysed by 4-diphosphocytidyl-2-C-methyl-D-erythritol kinase: ispE (MMAR_4477).
5. 2-Phospho-4-(cytidine 5'-diphospho)-2-C-methyl-D-erythritol => 2-C-Methyl-D-erythritol 2,4-cyclodiphosphate. 2-Phospho-4-(cytidine 5'-diphospho)-2-C-methyl-D-erythritol <=> 2-C-Methyl-D-erythritol 2,4-cyclodiphosphate + CMP (R05637, EC 4.6.1.12). Catalysed by 2-C-methyl-D-erythritol 2,4-cyclodiphosphate synthase: ispF (MMAR_5081).
6. 2-C-Methyl-D-erythritol 2,4-cyclodiphosphate => 1-Hydroxy-2-methyl-2-butenyl 4-diphosphate. 2-C-Methyl-D-erythritol 2,4-cyclodiphosphate + 2 Reduced ferredoxin <=> 1-Hydroxy-2-methyl-2-butenyl 4-diphosphate + H2O + 2 Oxidized ferredoxin (R08689, EC 1.17.7.1). Catalysed by (E)-4-hydroxy-3-methylbut-2-enyl-diphosphate synthase: gcpE_2 (MMAR_0275), ispG (MMAR_1838). Alternatively: 1-Hydroxy-2-methyl-2-butenyl 4-diphosphate + H2O + Oxidized flavodoxin <=> 2-C-Methyl-D-erythritol 2,4-cyclodiphosphate + Reduced flavodoxin (R10859, EC 1.17.7.3). Catalysed by (E)-4-hydroxy-3-methylbut-2-enyl-diphosphate synthase: gcpE_2, ispG.
7. 1-Hydroxy-2-methyl-2-butenyl 4-diphosphate => Isopentenyl diphosphate. 1-Hydroxy-2-methyl-2-butenyl 4-diphosphate + 2 Reduced ferredoxin + 2 H+ <=> Isopentenyl diphosphate + 2 Oxidized ferredoxin + H2O (R05884, EC 1.17.7.4). Catalysed by 4-hydroxy-3-methylbut-2-en-1-yl diphosphate reductase: lytB2 (MMAR_0277), ispH (MMAR_4355).
8. Isopentenyl diphosphate <=> Dimethylallyl diphosphate (R01123, EC 5.3.3.2). Catalysed by isopentenyl-diphosphate Delta-isomerase: idi (MMAR_3218), idi2 (MMAR_4812).

## Reaction sequence 2
1. Acetyl-CoA <=> Acetoacetyl-CoA. 2 Acetyl-CoA <=> CoA + Acetoacetyl-CoA (R00238, EC 2.3.1.9). Catalysed by acetyl-CoA C-acetyltransferase: fadA2 (MMAR_0504), MMAR_2746, MMAR_4032, fadA4 (MMAR_4075), fadA3 (MMAR_4393), MMAR_4547, MMAR_4613, fadA (MMAR_4677), MMAR_4788, ltp3 (MMAR_5008).
2. Acetoacetyl-CoA + Acetyl-CoA => (S)-3-Hydroxy-3-methylglutaryl-CoA. (S)-3-Hydroxy-3-methylglutaryl-CoA + CoA <=> Acetyl-CoA + H2O + Acetoacetyl-CoA (R01978, EC 2.3.3.10). Catalysed by hydroxymethylglutaryl-CoA synthase: pksG (MMAR_3213).
3. (S)-3-Hydroxy-3-methylglutaryl-CoA => (R)-Mevalonate. (R)-Mevalonate + CoA + 2 NADP+ <=> (S)-3-Hydroxy-3-methylglutaryl-CoA + 2 NADPH + 2 H+ (R02082, EC 1.1.1.34). Catalysed by hydroxymethylglutaryl-CoA reductase (NADPH): MMAR_3214.
4. (R)-Mevalonate => (R)-5-Phosphomevalonate. ATP + (R)-Mevalonate <=> ADP + (R)-5-Phosphomevalonate (R02245, EC 2.7.1.36). Catalysed by mevalonate kinase: erg12 (MMAR_3217).
5. (R)-5-Phosphomevalonate => (R)-5-Diphosphomevalonate. ATP + (R)-5-Phosphomevalonate <=> ADP + (R)-5-Diphosphomevalonate (R03245, EC 2.7.4.2). Catalysed by phosphomevalonate kinase: MMAR_3215.
6. (R)-5-Diphosphomevalonate => Isopentenyl diphosphate. ATP + (R)-5-Diphosphomevalonate <=> ADP + Orthophosphate + Isopentenyl diphosphate + CO2 (R01121, EC 4.1.1.33). Catalysed by diphosphomevalonate decarboxylase: MMAR_3216.
7. Isopentenyl diphosphate <=> Dimethylallyl diphosphate. Reaction R01123 (idi, idi2), as in step 8 of reaction sequence 1.

## Reaction sequence 3
1. Dimethylallyl diphosphate + Isopentenyl diphosphate => Geranyl diphosphate. Dimethylallyl diphosphate + Isopentenyl diphosphate <=> Diphosphate + Geranyl diphosphate (R01658, EC 2.5.1.1). Catalysed by geranylgeranyl diphosphate synthase, type I: idsB_3 (MMAR_0282), idsB (MMAR_2564), idsA2 (MMAR_3208), idsB_2 (MMAR_3212), idsB_1 (MMAR_3219), crtE (MMAR_4805), idsA1 (MMAR_5095).
2. Geranyl diphosphate + Isopentenyl diphosphate => trans,trans-Farnesyl diphosphate. Geranyl diphosphate + Isopentenyl diphosphate <=> Diphosphate + trans,trans-Farnesyl diphosphate (R02003, EC 2.5.1.10). Catalysed by geranylgeranyl diphosphate synthase, type I: idsB_3, idsB, idsA2, idsB_2, idsB_1, crtE, idsA1.
3. trans,trans-Farnesyl diphosphate + Isopentenyl diphosphate => Geranylgeranyl diphosphate. trans,trans-Farnesyl diphosphate + Isopentenyl diphosphate <=> Diphosphate + Geranylgeranyl diphosphate (R02061, EC 2.5.1.29). Catalysed by geranylgeranyl diphosphate synthase, type I: idsB_3, idsB, idsA2, idsB_2, idsB_1, crtE, idsA1.

## Further reactions
- Geranyl diphosphate + Isopentenyl diphosphate => 2-cis,6-trans-Farnesyl diphosphate. Geranyl diphosphate + Isopentenyl diphosphate <=> 2-cis,6-trans-Farnesyl diphosphate + Diphosphate (R08528, EC 2.5.1.68). Catalysed by short-chain Z-isoprenyl diphosphate synthase: uppS (MMAR_4380).
- 2-cis,6-trans-Farnesyl diphosphate => trans,octacis-Decaprenyl diphosphate. 2-cis,6-trans-Farnesyl diphosphate + 7 Isopentenyl diphosphate <=> trans,octacis-Decaprenyl diphosphate + 7 Diphosphate (R09244, EC 2.5.1.86). Catalysed by trans,polycis-decaprenyl diphosphate synthase: MMAR_3671.
- 1-Hydroxy-2-methyl-2-butenyl 4-diphosphate => Dimethylallyl diphosphate. Dimethylallyl diphosphate + 2 Oxidized ferredoxin + H2O <=> 1-Hydroxy-2-methyl-2-butenyl 4-diphosphate + 2 Reduced ferredoxin + 2 H+ (R08210, EC 1.17.7.4). Catalysed by 4-hydroxy-3-methylbut-2-en-1-yl diphosphate reductase: lytB2, ispH.

Name of this pathway: Terpenoid backbone biosynthesis - Mycobacterium marinum M
KEGG pathway mmi00900
Class: Metabolism > Metabolism of terpenoids and polyketides

Terpenoids, also known as isoprenoids, are a large class of natural products consisting of isoprene (C5) units. There are two biosynthetic pathways, the mevalonate pathway and the non-mevalonate pathway or the MEP/DOXP pathway, for the terpenoid building blocks: isopentenyl diphosphate (IPP) and dimethylallyl diphosphate (DMAPP). The action of prenyltransferases then generates higher-order building blocks: geranyl diphosphate (GPP), farsenyl diphosphate (FPP), and geranylgeranyl diphosphate (GGPP), which are the precursors of monoterpenoids (C10), sesquiterpenoids (C15), and diterpenoids (C20), respectively. Condensation of these building blocks gives rise to the precursors of sterols (C30) and carotenoids (C40). The MEP/DOXP pathway is absent in higher animals and fungi, but in green plants the MEP/DOXP and mevalonate pathways co-exist in separate cellular compartments. The MEP/DOXP pathway, operating in the plastids, is responsible for the formation of essential oil monoterpenes and linalyl acetate, some sesquiterpenes, diterpenes, and carotenoids and phytol. The mevalonate pathway, operating in the cytosol, gives rise to triterpenes, sterols, and most sesquiterpenes.

## Modules complete in this genome
- C10-C20 isoprenoid biosynthesis, bacteria (M00364)
- C10-C20 isoprenoid biosynthesis, archaea (M00365)
- C5 isoprenoid biosynthesis, mevalonate pathway (M00095)
- C5 isoprenoid biosynthesis, non-mevalonate pathway (M00096)
